# augustus_masked-scaffold683-abinit-gene-0.11 targets (part 7 of 8)

Organism: Eragrostis tef
Source: PlantRegMap
Method: promoter scan with the factor's binding motif, no further support

Genes with the motif in their promoter, continued:
maker-scaffold7245-snap-gene-0.44, maker-scaffold7245-snap-gene-0.48, maker-scaffold7249-snap-gene-0.30, maker-scaffold7249-snap-gene-0.31, maker-scaffold725-augustus-gene-0.38, maker-scaffold725-snap-gene-1.32, maker-scaffold725-snap-gene-1.33, maker-scaffold7250-snap-gene-0.27, maker-scaffold7252-snap-gene-0.40, maker-scaffold7262-snap-gene-0.17, maker-scaffold7269-augustus-gene-0.12, maker-scaffold7272-snap-gene-0.18, maker-scaffold728-augustus-gene-0.36, maker-scaffold7292-snap-gene-0.34, maker-scaffold73-snap-gene-0.42, maker-scaffold730-augustus-gene-0.10, maker-scaffold7301-snap-gene-0.22, maker-scaffold7306-augustus-gene-0.33, maker-scaffold7316-augustus-gene-0.12, maker-scaffold732-augustus-gene-0.22, maker-scaffold7330-augustus-gene-0.3, maker-scaffold7338-augustus-gene-0.28, maker-scaffold7338-augustus-gene-0.33, maker-scaffold7345-augustus-gene-0.25, maker-scaffold7346-augustus-gene-0.16,
maker-scaffold7347-snap-gene-0.56, maker-scaffold7347-snap-gene-1.47, maker-scaffold7347-snap-gene-2.19, maker-scaffold7349-augustus-gene-0.30, maker-scaffold7349-augustus-gene-0.31, maker-scaffold7349-augustus-gene-1.40, maker-scaffold735-augustus-gene-0.42, maker-scaffold7352-snap-gene-0.38, maker-scaffold7352-snap-gene-1.29, maker-scaffold7352-snap-gene-1.34, maker-scaffold7356-snap-gene-0.45, maker-scaffold7379-augustus-gene-1.38, maker-scaffold738-augustus-gene-0.31, maker-scaffold738-snap-gene-1.46, maker-scaffold738-snap-gene-1.51, maker-scaffold738-snap-gene-2.53, maker-scaffold738-snap-gene-2.54, maker-scaffold7388-augustus-gene-0.59, maker-scaffold7388-augustus-gene-1.33, maker-scaffold7388-snap-gene-2.22, maker-scaffold740-augustus-gene-0.40, maker-scaffold740-augustus-gene-1.27, maker-scaffold740-snap-gene-1.32, maker-scaffold7400-augustus-gene-0.13, maker-scaffold7403-augustus-gene-0.7,
maker-scaffold7403-snap-gene-0.9, maker-scaffold7408-augustus-gene-0.35, maker-scaffold7413-augustus-gene-0.31, maker-scaffold7415-snap-gene-0.28, maker-scaffold7419-snap-gene-0.29, maker-scaffold7426-augustus-gene-0.11, maker-scaffold7427-snap-gene-0.50, maker-scaffold743-augustus-gene-1.35, maker-scaffold743-snap-gene-0.44, maker-scaffold7442-snap-gene-0.5, maker-scaffold7455-snap-gene-0.22, maker-scaffold7459-snap-gene-0.3, maker-scaffold746-snap-gene-0.55, maker-scaffold7461-snap-gene-0.21, maker-scaffold7462-augustus-gene-0.34, maker-scaffold7463-snap-gene-0.22, maker-scaffold7463-snap-gene-0.24, maker-scaffold747-augustus-gene-0.35, maker-scaffold747-snap-gene-0.37, maker-scaffold7483-augustus-gene-0.17, maker-scaffold7491-augustus-gene-0.12, maker-scaffold7492-augustus-gene-0.34, maker-scaffold7499-augustus-gene-0.33, maker-scaffold75-snap-gene-0.29, maker-scaffold7503-snap-gene-0.21,
maker-scaffold7505-augustus-gene-0.31, maker-scaffold7511-augustus-gene-0.5, maker-scaffold7513-snap-gene-0.5, maker-scaffold7527-snap-gene-0.27, maker-scaffold7530-snap-gene-0.25, maker-scaffold7537-augustus-gene-0.19, maker-scaffold7538-snap-gene-0.28, maker-scaffold7545-augustus-gene-0.40, maker-scaffold756-augustus-gene-0.34, maker-scaffold7562-snap-gene-0.39, maker-scaffold7562-snap-gene-0.48, maker-scaffold7587-augustus-gene-0.26, maker-scaffold7587-augustus-gene-1.22, maker-scaffold759-augustus-gene-1.36, maker-scaffold7591-augustus-gene-0.38, maker-scaffold7591-snap-gene-0.41, maker-scaffold7591-snap-gene-1.47, maker-scaffold7591-snap-gene-1.55, maker-scaffold7596-augustus-gene-0.20, maker-scaffold7608-snap-gene-0.36, maker-scaffold7608-snap-gene-0.39, maker-scaffold7608-snap-gene-0.40, maker-scaffold7608-snap-gene-0.41, maker-scaffold7613-augustus-gene-0.37, maker-scaffold7619-augustus-gene-0.34,
maker-scaffold7619-snap-gene-0.48, maker-scaffold762-augustus-gene-2.33, maker-scaffold762-snap-gene-1.37, maker-scaffold762-snap-gene-1.39, maker-scaffold762-snap-gene-2.48, maker-scaffold763-augustus-gene-0.25, maker-scaffold763-snap-gene-1.25, maker-scaffold7636-snap-gene-0.25, maker-scaffold7642-snap-gene-0.9, maker-scaffold7646-snap-gene-0.23, maker-scaffold765-augustus-gene-0.17, maker-scaffold765-snap-gene-0.20, maker-scaffold766-snap-gene-1.13, maker-scaffold7671-augustus-gene-0.3, maker-scaffold7673-augustus-gene-0.11, maker-scaffold768-augustus-gene-0.30, maker-scaffold7685-augustus-gene-0.14, maker-scaffold7686-augustus-gene-0.38, maker-scaffold7686-augustus-gene-1.46, maker-scaffold7686-augustus-gene-1.48, maker-scaffold7686-snap-gene-0.39, maker-scaffold7689-augustus-gene-0.47, maker-scaffold7689-augustus-gene-0.48, maker-scaffold7689-augustus-gene-0.51, maker-scaffold7689-snap-gene-0.61,
maker-scaffold77-augustus-gene-1.34, maker-scaffold77-snap-gene-1.39, maker-scaffold770-augustus-gene-0.43, maker-scaffold7700-augustus-gene-0.30, maker-scaffold7705-snap-gene-1.52, maker-scaffold7706-snap-gene-0.28, maker-scaffold7706-snap-gene-0.29, maker-scaffold7707-augustus-gene-0.37, maker-scaffold7713-augustus-gene-0.23, maker-scaffold7713-augustus-gene-0.24, maker-scaffold7713-snap-gene-0.25, maker-scaffold7713-snap-gene-0.27, maker-scaffold7725-snap-gene-0.0, maker-scaffold773-augustus-gene-0.29, maker-scaffold773-snap-gene-0.32, maker-scaffold773-snap-gene-0.35, maker-scaffold774-snap-gene-1.34, maker-scaffold775-snap-gene-0.23, maker-scaffold775-snap-gene-0.24, maker-scaffold7756-augustus-gene-0.22, maker-scaffold776-snap-gene-0.31, maker-scaffold7765-augustus-gene-0.37, maker-scaffold7775-snap-gene-0.24, maker-scaffold7786-augustus-gene-1.20, maker-scaffold7786-snap-gene-0.32,
maker-scaffold7787-augustus-gene-0.28, maker-scaffold7787-augustus-gene-0.29, maker-scaffold779-snap-gene-0.32, maker-scaffold7808-snap-gene-0.6, maker-scaffold781-augustus-gene-0.30, maker-scaffold781-augustus-gene-2.31, maker-scaffold781-augustus-gene-4.44, maker-scaffold781-snap-gene-1.40, maker-scaffold781-snap-gene-2.48, maker-scaffold7819-augustus-gene-0.29, maker-scaffold782-snap-gene-1.34, maker-scaffold783-augustus-gene-1.47, maker-scaffold783-augustus-gene-2.23, maker-scaffold783-snap-gene-2.27, maker-scaffold7833-augustus-gene-0.26, maker-scaffold7836-augustus-gene-0.14, maker-scaffold7837-snap-gene-0.28, maker-scaffold7838-augustus-gene-0.27, maker-scaffold7838-augustus-gene-1.19, maker-scaffold7842-augustus-gene-2.40, maker-scaffold7842-snap-gene-0.27, maker-scaffold7856-augustus-gene-1.26, maker-scaffold7856-augustus-gene-1.33, maker-scaffold7856-snap-gene-0.35, maker-scaffold786-snap-gene-1.37,
maker-scaffold7863-snap-gene-0.20, maker-scaffold787-augustus-gene-0.30, maker-scaffold7871-snap-gene-0.28, maker-scaffold7875-augustus-gene-0.26, maker-scaffold7880-snap-gene-1.15, maker-scaffold7881-snap-gene-0.15, maker-scaffold7888-snap-gene-0.14, maker-scaffold789-augustus-gene-0.26, maker-scaffold791-snap-gene-0.26, maker-scaffold7915-snap-gene-0.12, maker-scaffold7921-augustus-gene-1.45, maker-scaffold7921-augustus-gene-1.46, maker-scaffold7922-augustus-gene-0.39, maker-scaffold7922-snap-gene-0.48, maker-scaffold7923-snap-gene-0.19, maker-scaffold793-snap-gene-0.27, maker-scaffold7930-snap-gene-0.14, maker-scaffold7931-augustus-gene-0.28, maker-scaffold7931-augustus-gene-1.34, maker-scaffold7931-snap-gene-1.49, maker-scaffold7931-snap-gene-1.55, maker-scaffold7931-snap-gene-2.18, maker-scaffold7933-augustus-gene-0.42, maker-scaffold7938-augustus-gene-0.21, maker-scaffold7938-snap-gene-0.29,
maker-scaffold794-augustus-gene-0.16, maker-scaffold7943-augustus-gene-0.23, maker-scaffold7947-snap-gene-0.5, maker-scaffold7953-snap-gene-0.32, maker-scaffold7953-snap-gene-1.5, maker-scaffold796-augustus-gene-0.18, maker-scaffold7961-snap-gene-0.27, maker-scaffold7963-snap-gene-0.37, maker-scaffold7963-snap-gene-0.43, maker-scaffold7964-augustus-gene-0.11, maker-scaffold7968-augustus-gene-1.34, maker-scaffold798-snap-gene-0.32, maker-scaffold7989-augustus-gene-0.42, maker-scaffold7989-augustus-gene-0.43, maker-scaffold7989-augustus-gene-1.29, maker-scaffold8-augustus-gene-0.44, maker-scaffold8-snap-gene-0.60, maker-scaffold80-snap-gene-0.37, maker-scaffold8014-snap-gene-0.6, maker-scaffold8018-snap-gene-0.42, maker-scaffold802-snap-gene-0.29, maker-scaffold8020-snap-gene-0.29, maker-scaffold8020-snap-gene-0.30, maker-scaffold803-augustus-gene-0.31, maker-scaffold803-augustus-gene-0.33,
maker-scaffold8032-snap-gene-1.28, maker-scaffold8032-snap-gene-1.35, maker-scaffold8044-snap-gene-0.13, maker-scaffold805-augustus-gene-0.48, maker-scaffold805-augustus-gene-0.49, maker-scaffold8050-snap-gene-0.37, maker-scaffold8050-snap-gene-0.44, maker-scaffold8050-snap-gene-1.12, maker-scaffold806-augustus-gene-1.41, maker-scaffold806-augustus-gene-1.43, maker-scaffold8066-augustus-gene-0.37, maker-scaffold8073-augustus-gene-1.18, maker-scaffold8075-snap-gene-0.17, maker-scaffold8077-augustus-gene-1.35, maker-scaffold8077-snap-gene-0.38, maker-scaffold8087-snap-gene-0.30, maker-scaffold8087-snap-gene-1.26, maker-scaffold809-augustus-gene-0.34, maker-scaffold8095-snap-gene-0.45, maker-scaffold8095-snap-gene-0.50, maker-scaffold811-augustus-gene-0.31, maker-scaffold8112-augustus-gene-0.23, maker-scaffold8112-snap-gene-0.31, maker-scaffold812-snap-gene-2.39, maker-scaffold8123-augustus-gene-0.36,
maker-scaffold8123-augustus-gene-0.39, maker-scaffold8125-snap-gene-0.18, maker-scaffold814-augustus-gene-1.19, maker-scaffold8146-snap-gene-0.4, maker-scaffold8149-augustus-gene-0.3, maker-scaffold815-augustus-gene-1.34, maker-scaffold815-snap-gene-1.50, maker-scaffold8150-augustus-gene-0.15, maker-scaffold8154-snap-gene-0.26, maker-scaffold8157-augustus-gene-0.19, maker-scaffold8157-augustus-gene-0.20, maker-scaffold816-augustus-gene-1.43, maker-scaffold818-snap-gene-1.15, maker-scaffold8182-augustus-gene-0.13, maker-scaffold8184-augustus-gene-0.13, maker-scaffold8193-augustus-gene-0.20, maker-scaffold82-snap-gene-0.29, maker-scaffold82-snap-gene-0.31, maker-scaffold82-snap-gene-3.25, maker-scaffold8204-snap-gene-0.26, maker-scaffold821-augustus-gene-0.31, maker-scaffold821-augustus-gene-0.36, maker-scaffold821-snap-gene-0.37, maker-scaffold822-augustus-gene-0.26, maker-scaffold822-snap-gene-1.55,
maker-scaffold8224-augustus-gene-0.16, maker-scaffold8225-augustus-gene-0.40, maker-scaffold8228-augustus-gene-0.31, maker-scaffold823-augustus-gene-0.8, maker-scaffold8230-augustus-gene-0.14, maker-scaffold8236-augustus-gene-0.23, maker-scaffold8236-augustus-gene-1.10, maker-scaffold8237-augustus-gene-0.18, maker-scaffold824-snap-gene-0.20, maker-scaffold825-snap-gene-0.26, maker-scaffold8250-augustus-gene-0.17, maker-scaffold8257-snap-gene-0.19, maker-scaffold826-augustus-gene-0.28, maker-scaffold8261-augustus-gene-0.25, maker-scaffold8262-augustus-gene-0.31, maker-scaffold8269-augustus-gene-0.40, maker-scaffold8269-augustus-gene-0.41, maker-scaffold8269-augustus-gene-0.44, maker-scaffold8269-augustus-gene-0.47, maker-scaffold8269-snap-gene-0.65, maker-scaffold827-augustus-gene-0.30, maker-scaffold827-augustus-gene-0.32, maker-scaffold827-snap-gene-1.19, maker-scaffold8270-snap-gene-0.46, maker-scaffold8270-snap-gene-0.54,
maker-scaffold8279-snap-gene-0.37, maker-scaffold828-snap-gene-0.60, maker-scaffold8282-snap-gene-0.26, maker-scaffold8284-snap-gene-0.15, maker-scaffold8290-snap-gene-0.28, maker-scaffold8292-snap-gene-0.40, maker-scaffold8295-snap-gene-0.27, maker-scaffold8297-snap-gene-0.13, maker-scaffold83-augustus-gene-0.28, maker-scaffold8307-augustus-gene-0.25, maker-scaffold8313-augustus-gene-0.10, maker-scaffold8313-snap-gene-0.14, maker-scaffold8314-augustus-gene-0.32, maker-scaffold832-augustus-gene-0.37, maker-scaffold8324-augustus-gene-0.18, maker-scaffold8324-augustus-gene-0.19, maker-scaffold8324-snap-gene-0.27, maker-scaffold8333-augustus-gene-0.18, maker-scaffold8333-snap-gene-0.23, maker-scaffold8337-augustus-gene-0.16, maker-scaffold8350-snap-gene-0.22, maker-scaffold8352-augustus-gene-0.33, maker-scaffold8352-augustus-gene-1.21, maker-scaffold8360-snap-gene-0.36, maker-scaffold8362-snap-gene-0.11,
maker-scaffold8367-augustus-gene-0.26, maker-scaffold8367-augustus-gene-0.30, maker-scaffold8371-snap-gene-0.29, maker-scaffold8372-augustus-gene-0.37, maker-scaffold839-augustus-gene-1.38, maker-scaffold84-augustus-gene-0.36, maker-scaffold8402-snap-gene-0.26, maker-scaffold8420-snap-gene-0.50, maker-scaffold8421-snap-gene-0.27, maker-scaffold843-augustus-gene-0.22, maker-scaffold843-snap-gene-0.28, maker-scaffold8431-snap-gene-0.20, maker-scaffold8431-snap-gene-0.24, maker-scaffold8435-snap-gene-0.22, maker-scaffold8438-snap-gene-1.32, maker-scaffold8444-snap-gene-1.25, maker-scaffold8451-snap-gene-0.34, maker-scaffold8454-augustus-gene-0.13, maker-scaffold8457-augustus-gene-0.26, maker-scaffold8460-snap-gene-0.25, maker-scaffold8462-snap-gene-1.35, maker-scaffold8463-snap-gene-0.53, maker-scaffold8466-augustus-gene-0.35, maker-scaffold8466-snap-gene-0.52, maker-scaffold8469-augustus-gene-0.9,
maker-scaffold848-augustus-gene-1.41, maker-scaffold848-snap-gene-1.50, maker-scaffold8490-snap-gene-0.18, maker-scaffold850-snap-gene-2.11, maker-scaffold8505-snap-gene-0.28, maker-scaffold8520-snap-gene-0.36, maker-scaffold8538-snap-gene-0.27, maker-scaffold854-augustus-gene-0.35, maker-scaffold8544-snap-gene-0.36, maker-scaffold8547-snap-gene-0.27, maker-scaffold8549-augustus-gene-0.35, maker-scaffold8549-augustus-gene-0.37, maker-scaffold8554-augustus-gene-1.18, maker-scaffold8554-snap-gene-1.23, maker-scaffold8560-snap-gene-0.12, maker-scaffold857-snap-gene-0.29, maker-scaffold8591-snap-gene-0.6, maker-scaffold8596-augustus-gene-0.41, maker-scaffold8596-augustus-gene-0.42, maker-scaffold8601-snap-gene-0.39, maker-scaffold8621-augustus-gene-0.31, maker-scaffold8621-snap-gene-0.35, maker-scaffold8623-augustus-gene-0.52, maker-scaffold8624-augustus-gene-0.14, maker-scaffold864-augustus-gene-0.38,
maker-scaffold8652-augustus-gene-0.23, maker-scaffold8667-augustus-gene-0.13, maker-scaffold8667-augustus-gene-0.14, maker-scaffold8669-augustus-gene-0.5, maker-scaffold8669-snap-gene-0.7, maker-scaffold867-augustus-gene-0.35, maker-scaffold867-augustus-gene-1.29, maker-scaffold867-snap-gene-0.45, maker-scaffold867-snap-gene-1.32, maker-scaffold867-snap-gene-2.25, maker-scaffold8670-augustus-gene-0.12, maker-scaffold868-snap-gene-1.30, maker-scaffold869-augustus-gene-0.26, maker-scaffold869-augustus-gene-0.29, maker-scaffold87-augustus-gene-1.15, maker-scaffold87-snap-gene-1.19, maker-scaffold8746-snap-gene-0.28, maker-scaffold8749-augustus-gene-0.21, maker-scaffold8752-snap-gene-0.7, maker-scaffold8755-snap-gene-0.11, maker-scaffold8756-snap-gene-0.17, maker-scaffold876-augustus-gene-0.24, maker-scaffold8769-snap-gene-0.3, maker-scaffold8775-augustus-gene-0.21, maker-scaffold878-augustus-gene-0.21,
maker-scaffold878-augustus-gene-0.22, maker-scaffold8780-snap-gene-0.27, maker-scaffold879-snap-gene-0.25, maker-scaffold8798-snap-gene-0.21, maker-scaffold880-augustus-gene-1.27, maker-scaffold880-snap-gene-0.35, maker-scaffold880-snap-gene-0.39, maker-scaffold880-snap-gene-1.36, maker-scaffold8800-augustus-gene-0.41, maker-scaffold8800-augustus-gene-0.42, maker-scaffold8800-augustus-gene-1.20, maker-scaffold8817-augustus-gene-0.15, maker-scaffold882-augustus-gene-0.34, maker-scaffold882-augustus-gene-0.37, maker-scaffold882-snap-gene-0.40, maker-scaffold882-snap-gene-1.56, maker-scaffold8825-snap-gene-0.45, maker-scaffold883-augustus-gene-1.41, maker-scaffold883-augustus-gene-2.46, maker-scaffold883-augustus-gene-3.31, maker-scaffold8837-snap-gene-0.50, maker-scaffold884-snap-gene-0.51, maker-scaffold8851-augustus-gene-0.14, maker-scaffold8859-snap-gene-0.36, maker-scaffold8866-snap-gene-0.28,
maker-scaffold8878-snap-gene-0.27, maker-scaffold8886-snap-gene-0.24, maker-scaffold8886-snap-gene-0.25, maker-scaffold89-augustus-gene-1.37, maker-scaffold89-augustus-gene-1.38, maker-scaffold890-augustus-gene-1.23, maker-scaffold890-snap-gene-0.32, maker-scaffold890-snap-gene-1.25, maker-scaffold8920-snap-gene-0.8, maker-scaffold8928-snap-gene-0.15, maker-scaffold8933-snap-gene-0.9, maker-scaffold8934-snap-gene-1.38, maker-scaffold8934-snap-gene-1.39, maker-scaffold8934-snap-gene-1.40, maker-scaffold8934-snap-gene-2.22, maker-scaffold8935-snap-gene-0.18, maker-scaffold8955-augustus-gene-0.8, maker-scaffold8973-snap-gene-0.33, maker-scaffold8987-augustus-gene-0.15, maker-scaffold8988-augustus-gene-0.24, maker-scaffold8991-snap-gene-0.31, maker-scaffold90-augustus-gene-0.37, maker-scaffold90-augustus-gene-1.45, maker-scaffold90-snap-gene-0.50, maker-scaffold90-snap-gene-0.56,
maker-scaffold9001-augustus-gene-0.6, maker-scaffold9006-augustus-gene-0.24, maker-scaffold9006-snap-gene-0.25, maker-scaffold9015-augustus-gene-0.30, maker-scaffold9015-augustus-gene-0.34, maker-scaffold9016-snap-gene-0.31, maker-scaffold9016-snap-gene-0.34, maker-scaffold9020-snap-gene-0.21, maker-scaffold903-augustus-gene-0.17, maker-scaffold9036-snap-gene-0.21, maker-scaffold904-snap-gene-0.50, maker-scaffold9050-snap-gene-0.9, maker-scaffold906-snap-gene-0.52, maker-scaffold906-snap-gene-0.53, maker-scaffold906-snap-gene-1.29, maker-scaffold9064-augustus-gene-0.27, maker-scaffold9064-snap-gene-0.28, maker-scaffold9069-augustus-gene-0.22, maker-scaffold907-snap-gene-0.36, maker-scaffold907-snap-gene-0.40, maker-scaffold9087-augustus-gene-0.56, maker-scaffold9087-augustus-gene-0.57, maker-scaffold9087-snap-gene-0.63, maker-scaffold9092-augustus-gene-1.31, maker-scaffold9092-augustus-gene-1.33,
maker-scaffold9092-snap-gene-1.41, maker-scaffold9094-augustus-gene-0.7, maker-scaffold9129-augustus-gene-0.9, maker-scaffold913-augustus-gene-0.23, maker-scaffold913-augustus-gene-0.26, maker-scaffold914-snap-gene-1.54, maker-scaffold9144-augustus-gene-0.17, maker-scaffold9144-snap-gene-0.21, maker-scaffold9147-snap-gene-0.29, maker-scaffold9167-augustus-gene-0.21, maker-scaffold9168-snap-gene-0.17, maker-scaffold917-snap-gene-0.36, maker-scaffold9172-snap-gene-0.24, maker-scaffold9180-snap-gene-0.14, maker-scaffold9182-augustus-gene-0.42, maker-scaffold9182-snap-gene-0.45, maker-scaffold9182-snap-gene-0.47, maker-scaffold9190-snap-gene-0.36, maker-scaffold9193-augustus-gene-0.27, maker-scaffold9193-snap-gene-0.30, maker-scaffold9197-snap-gene-0.36, maker-scaffold9204-augustus-gene-0.15, maker-scaffold9204-augustus-gene-0.16, maker-scaffold9213-augustus-gene-0.23, maker-scaffold9225-snap-gene-0.20,
maker-scaffold9234-snap-gene-0.30, maker-scaffold9235-snap-gene-0.21, maker-scaffold9237-snap-gene-0.38, maker-scaffold9246-augustus-gene-0.18, maker-scaffold925-augustus-gene-1.35, maker-scaffold9251-snap-gene-0.13, maker-scaffold926-augustus-gene-0.27, maker-scaffold926-augustus-gene-1.14, maker-scaffold9268-augustus-gene-0.34, maker-scaffold927-snap-gene-0.23, maker-scaffold9273-augustus-gene-0.23, maker-scaffold9280-augustus-gene-0.14, maker-scaffold9280-augustus-gene-0.18, maker-scaffold9283-snap-gene-0.26, maker-scaffold929-snap-gene-0.27, maker-scaffold9292-snap-gene-0.12, maker-scaffold9300-snap-gene-0.19, maker-scaffold931-augustus-gene-0.27, maker-scaffold931-augustus-gene-0.28, maker-scaffold931-augustus-gene-2.33, maker-scaffold9313-augustus-gene-0.23, maker-scaffold932-augustus-gene-0.31, maker-scaffold9320-snap-gene-0.36, maker-scaffold9325-snap-gene-0.13, maker-scaffold933-augustus-gene-0.35,
maker-scaffold935-snap-gene-0.34, maker-scaffold9355-augustus-gene-0.20, maker-scaffold9358-snap-gene-0.42, maker-scaffold9362-augustus-gene-0.6, maker-scaffold9364-augustus-gene-0.11, maker-scaffold9365-snap-gene-0.45, maker-scaffold937-augustus-gene-0.40, maker-scaffold937-snap-gene-0.53, maker-scaffold937-snap-gene-0.56, maker-scaffold9388-snap-gene-0.22, maker-scaffold939-augustus-gene-0.37, maker-scaffold94-augustus-gene-0.42, maker-scaffold94-augustus-gene-0.47, maker-scaffold94-augustus-gene-0.50, maker-scaffold940-snap-gene-0.52, maker-scaffold940-snap-gene-1.34, maker-scaffold9406-augustus-gene-0.9, maker-scaffold941-augustus-gene-1.27, maker-scaffold941-augustus-gene-1.29, maker-scaffold9418-snap-gene-0.40, maker-scaffold9418-snap-gene-0.42, maker-scaffold942-snap-gene-0.32, maker-scaffold942-snap-gene-2.45, maker-scaffold9434-snap-gene-0.17, maker-scaffold944-augustus-gene-1.39,
maker-scaffold944-snap-gene-0.17, maker-scaffold944-snap-gene-0.20, maker-scaffold9442-augustus-gene-0.35, maker-scaffold9442-augustus-gene-0.39, maker-scaffold9447-augustus-gene-0.21, maker-scaffold9457-snap-gene-0.7, maker-scaffold9475-snap-gene-0.17, maker-scaffold9475-snap-gene-0.19, maker-scaffold9480-snap-gene-0.28, maker-scaffold9483-snap-gene-0.34, maker-scaffold9483-snap-gene-0.38, maker-scaffold9493-augustus-gene-0.13, maker-scaffold9496-augustus-gene-0.21, maker-scaffold9503-snap-gene-0.12, maker-scaffold9516-augustus-gene-0.43, maker-scaffold9516-snap-gene-0.57, maker-scaffold952-snap-gene-0.5, maker-scaffold9520-augustus-gene-0.18, maker-scaffold9522-snap-gene-0.10, maker-scaffold9534-snap-gene-0.8, maker-scaffold9539-augustus-gene-0.42, maker-scaffold954-augustus-gene-0.45, maker-scaffold954-snap-gene-0.52, maker-scaffold954-snap-gene-0.54, maker-scaffold9545-snap-gene-0.21,
maker-scaffold955-augustus-gene-0.33, maker-scaffold955-augustus-gene-2.44, maker-scaffold955-snap-gene-1.48, maker-scaffold955-snap-gene-1.51, maker-scaffold955-snap-gene-2.59, maker-scaffold9553-augustus-gene-0.26, maker-scaffold9553-snap-gene-1.12, maker-scaffold957-augustus-gene-0.44, maker-scaffold957-snap-gene-0.49, maker-scaffold9577-snap-gene-0.10, maker-scaffold958-augustus-gene-0.37, maker-scaffold9581-augustus-gene-0.4, maker-scaffold960-augustus-gene-1.29, maker-scaffold960-augustus-gene-1.30, maker-scaffold9606-snap-gene-0.11, maker-scaffold9608-snap-gene-0.32, maker-scaffold9611-augustus-gene-0.25, maker-scaffold9611-augustus-gene-0.26, maker-scaffold9611-snap-gene-0.33, maker-scaffold9623-snap-gene-0.32, maker-scaffold9629-snap-gene-0.23, maker-scaffold9638-augustus-gene-0.21, maker-scaffold9640-augustus-gene-0.27, maker-scaffold9643-augustus-gene-0.14, maker-scaffold9643-snap-gene-0.20,
maker-scaffold9656-snap-gene-0.9, maker-scaffold966-augustus-gene-0.31, maker-scaffold9678-snap-gene-0.18, maker-scaffold9699-snap-gene-0.19, maker-scaffold9699-snap-gene-0.20, maker-scaffold97-augustus-gene-0.20, maker-scaffold97-snap-gene-2.25, maker-scaffold9713-snap-gene-0.45, maker-scaffold9716-augustus-gene-0.16, maker-scaffold972-snap-gene-0.36, maker-scaffold973-augustus-gene-3.37, maker-scaffold973-snap-gene-0.33, maker-scaffold9736-augustus-gene-0.7, maker-scaffold9738-augustus-gene-0.22, maker-scaffold9738-snap-gene-0.27, maker-scaffold974-augustus-gene-0.42, maker-scaffold974-augustus-gene-1.32, maker-scaffold974-snap-gene-0.53, maker-scaffold974-snap-gene-1.35, maker-scaffold9740-snap-gene-0.15, maker-scaffold9748-snap-gene-0.12, maker-scaffold9750-snap-gene-0.49, maker-scaffold977-snap-gene-0.36, maker-scaffold9774-augustus-gene-0.19, maker-scaffold9775-snap-gene-0.39,
maker-scaffold979-augustus-gene-0.43, maker-scaffold981-snap-gene-0.39, maker-scaffold981-snap-gene-1.38, maker-scaffold9823-snap-gene-0.16, maker-scaffold9829-snap-gene-0.10, maker-scaffold9831-snap-gene-0.25, maker-scaffold984-augustus-gene-0.36, maker-scaffold984-snap-gene-1.48, maker-scaffold9869-snap-gene-0.32, maker-scaffold987-augustus-gene-0.13, maker-scaffold9872-augustus-gene-0.29, maker-scaffold9874-augustus-gene-0.7, maker-scaffold9878-snap-gene-0.14, maker-scaffold988-augustus-gene-0.38, maker-scaffold988-snap-gene-1.48, maker-scaffold9888-augustus-gene-0.4, maker-scaffold9896-snap-gene-1.42, maker-scaffold99-augustus-gene-1.38, maker-scaffold99-augustus-gene-1.41, maker-scaffold99-augustus-gene-2.34, maker-scaffold991-augustus-gene-1.23, maker-scaffold991-snap-gene-1.32, maker-scaffold9926-augustus-gene-0.48, maker-scaffold9947-snap-gene-0.28, maker-scaffold9948-snap-gene-0.19,
maker-scaffold9950-augustus-gene-0.7, maker-scaffold9952-snap-gene-0.16, maker-scaffold9953-snap-gene-0.13, maker-scaffold9955-augustus-gene-0.21, maker-scaffold9955-augustus-gene-0.23, maker-scaffold9971-augustus-gene-0.10, maker-scaffold9972-augustus-gene-0.47, maker-scaffold9975-augustus-gene-0.45, maker-scaffold9975-snap-gene-0.51, maker-scaffold9975-snap-gene-0.52, maker-scaffold9999-augustus-gene-0.11, snap_masked-C8373561-abinit-gene-0.1, snap_masked-C8386517-abinit-gene-0.1, snap_masked-C8419595-abinit-gene-0.1, snap_masked-C8423447-abinit-gene-0.1, snap_masked-C8439995-abinit-gene-0.1, snap_masked-C8470759-abinit-gene-0.1, snap_masked-C8477825-abinit-gene-0.1, snap_masked-C8501633-abinit-gene-0.0, snap_masked-C8506019-abinit-gene-0.1, snap_masked-C8507287-abinit-gene-0.1, snap_masked-scaffold1004-abinit-gene-0.34, snap_masked-scaffold10043-abinit-gene-0.4, snap_masked-scaffold1005-abinit-gene-0.11, snap_masked-scaffold10085-abinit-gene-0.25,
snap_masked-scaffold1012-abinit-gene-0.33, snap_masked-scaffold10155-abinit-gene-0.1, snap_masked-scaffold10177-abinit-gene-0.10, snap_masked-scaffold10177-abinit-gene-0.5, snap_masked-scaffold1020-abinit-gene-0.28, snap_masked-scaffold10219-abinit-gene-0.22, snap_masked-scaffold10219-abinit-gene-0.25, snap_masked-scaffold10233-abinit-gene-0.8, snap_masked-scaffold1027-abinit-gene-1.15, snap_masked-scaffold10297-abinit-gene-0.16, snap_masked-scaffold10416-abinit-gene-0.16, snap_masked-scaffold10437-abinit-gene-0.17, snap_masked-scaffold10442-abinit-gene-0.3, snap_masked-scaffold10453-abinit-gene-0.33, snap_masked-scaffold10471-abinit-gene-0.14, snap_masked-scaffold105-abinit-gene-4.18, snap_masked-scaffold105-abinit-gene-5.33, snap_masked-scaffold1051-abinit-gene-0.19, snap_masked-scaffold1052-abinit-gene-1.23, snap_masked-scaffold1054-abinit-gene-0.25, snap_masked-scaffold10560-abinit-gene-1.8, snap_masked-scaffold10598-abinit-gene-0.18, snap_masked-scaffold1064-abinit-gene-1.28, snap_masked-scaffold10706-abinit-gene-0.22, snap_masked-scaffold10799-abinit-gene-0.9,
snap_masked-scaffold1083-abinit-gene-3.16, snap_masked-scaffold1084-abinit-gene-1.15, snap_masked-scaffold1088-abinit-gene-0.3, snap_masked-scaffold109-abinit-gene-0.26, snap_masked-scaffold10916-abinit-gene-0.10, snap_masked-scaffold10960-abinit-gene-1.28, snap_masked-scaffold1098-abinit-gene-1.18, snap_masked-scaffold1098-abinit-gene-1.23, snap_masked-scaffold1098-abinit-gene-1.26, snap_masked-scaffold1098-abinit-gene-1.29, snap_masked-scaffold11-abinit-gene-0.6, snap_masked-scaffold110-abinit-gene-1.12, snap_masked-scaffold1101-abinit-gene-1.28, snap_masked-scaffold1109-abinit-gene-1.29, snap_masked-scaffold11158-abinit-gene-0.22, snap_masked-scaffold1118-abinit-gene-2.20, snap_masked-scaffold11190-abinit-gene-0.30, snap_masked-scaffold1123-abinit-gene-0.4, snap_masked-scaffold11251-abinit-gene-0.4, snap_masked-scaffold11304-abinit-gene-0.4, snap_masked-scaffold11304-abinit-gene-0.5, snap_masked-scaffold1132-abinit-gene-0.13, snap_masked-scaffold11367-abinit-gene-0.26, snap_masked-scaffold1140-abinit-gene-0.15, snap_masked-scaffold1145-abinit-gene-0.12,
snap_masked-scaffold1146-abinit-gene-1.18, snap_masked-scaffold11489-abinit-gene-0.4, snap_masked-scaffold11489-abinit-gene-0.7, snap_masked-scaffold11497-abinit-gene-0.8, snap_masked-scaffold115-abinit-gene-0.24, snap_masked-scaffold1154-abinit-gene-0.12, snap_masked-scaffold116-abinit-gene-1.12, snap_masked-scaffold1171-abinit-gene-0.15, snap_masked-scaffold118-abinit-gene-1.41, snap_masked-scaffold11835-abinit-gene-0.11, snap_masked-scaffold11899-abinit-gene-0.13, snap_masked-scaffold119-abinit-gene-0.9, snap_masked-scaffold119-abinit-gene-1.14, snap_masked-scaffold1191-abinit-gene-0.27, snap_masked-scaffold1197-abinit-gene-2.22, snap_masked-scaffold1197-abinit-gene-2.25, snap_masked-scaffold11974-abinit-gene-0.10, snap_masked-scaffold1201-abinit-gene-2.21, snap_masked-scaffold1214-abinit-gene-0.22, snap_masked-scaffold12170-abinit-gene-0.11, snap_masked-scaffold12217-abinit-gene-0.4, snap_masked-scaffold12359-abinit-gene-0.6, snap_masked-scaffold12369-abinit-gene-0.21, snap_masked-scaffold1239-abinit-gene-0.17, snap_masked-scaffold12490-abinit-gene-0.22,
snap_masked-scaffold12549-abinit-gene-0.1, snap_masked-scaffold12589-abinit-gene-0.4, snap_masked-scaffold1265-abinit-gene-0.19, snap_masked-scaffold1265-abinit-gene-0.30, snap_masked-scaffold12697-abinit-gene-0.9, snap_masked-scaffold1278-abinit-gene-0.24, snap_masked-scaffold1280-abinit-gene-0.27, snap_masked-scaffold1291-abinit-gene-0.13, snap_masked-scaffold12946-abinit-gene-0.14, snap_masked-scaffold1302-abinit-gene-1.20, snap_masked-scaffold1302-abinit-gene-2.32, snap_masked-scaffold1304-abinit-gene-1.25, snap_masked-scaffold1305-abinit-gene-0.29, snap_masked-scaffold1309-abinit-gene-1.20, snap_masked-scaffold13167-abinit-gene-0.12, snap_masked-scaffold1325-abinit-gene-1.35, snap_masked-scaffold1327-abinit-gene-5.17, snap_masked-scaffold13304-abinit-gene-0.6, snap_masked-scaffold13328-abinit-gene-0.1, snap_masked-scaffold13341-abinit-gene-0.4, snap_masked-scaffold1346-abinit-gene-0.23, snap_masked-scaffold1346-abinit-gene-2.32, snap_masked-scaffold13463-abinit-gene-0.3, snap_masked-scaffold135-abinit-gene-2.4, snap_masked-scaffold13597-abinit-gene-0.2
